A KEGG organism pathway
Organism: Vermiphilus pyriformis (Prokaryotes > Bacteria > Bacteria incertae sedis > Vermiphilus)
Projected from a reference pathway through KEGG orthologs, so not all of it need apply to this organism.

## Genes
  recJ (KG892_01450): single-stranded-DNA-specific exonuclease RecJ [K07462; EC 3.1.-.-]
  ssb (KG892_01250): single-stranded DNA-binding protein [K03111]
  KG892_00760: DNA replication/repair protein RecF [K03629]
  recR (KG892_05235): recombination mediator RecR [K06187]
  recA (KG892_00830): recombinase RecA [K03553]
  ruvA (KG892_03275): Holliday junction branch migration protein RuvA [K03550]
  ruvB (KG892_00395): Holliday junction branch migration DNA helicase RuvB [K03551; EC 5.6.2.4]
  ruvC (KG892_00750): crossover junction endodeoxyribonuclease RuvC [K01159; EC 3.1.21.10]
  KG892_04325: ATP-dependent RecD-like DNA helicase [K03581; EC 3.1.11.5]
  dnaE (KG892_00355): DNA polymerase III subunit alpha [K02337; EC 2.7.7.7]
  dnaN (KG892_00765): DNA polymerase III subunit beta [K02338; EC 2.7.7.7]
  dnaX (KG892_01000): DNA polymerase III subunit gamma/tau [K02343; EC 2.7.7.7]
  KG892_02010: hypothetical protein [K02341; EC 2.7.7.7]
  priA (KG892_02615): primosomal protein N' [K04066; EC 5.6.2.4]

This pathway is Homologous recombination - Vermiphilus pyriformis.
KEGG pathway vpm03440
Class: Genetic Information Processing > Replication and repair

Homologous recombination (HR) is essential for the accurate repair of DNA double-strand breaks (DSBs), potentially lethal lesions. HR takes place in the late S-G2 phase of the cell cycle and involves the generation of a single-stranded region of DNA, followed by strand invasion, formation of a Holliday junction, DNA synthesis using the intact strand as a template, branch migration and resolution. It is investigated that RecA/Rad51 family proteins play a central role. The breast cancer susceptibility protein Brca2 and the RecQ helicase BLM (Bloom syndrome mutated) are tumor suppressors that maintain genome integrity, at least in part, through HR.
